Organism: Deinococcus budaensis. Proteins placed by automatic annotation (unreviewed entries).

Sub-pathway: 1-deoxy-D-xylulose 5-phosphate from D-glyceraldehyde 3-phosphate and pyruvate
Step 1 of 1: 1-deoxy-D-xylulose-5-phosphate synthase (EC 2.2.1.7). Genes: dxs (HNQ09_000650, A0A7W8GD07)
  D-glyceraldehyde 3-phosphate + pyruvate + H(+) = 1-deoxy-D-xylulose 5-phosphate + CO2 [RHEA:12605]

Pathway: 1-deoxy-D-xylulose 5-phosphate biosynthesis (metabolic intermediate biosynthesis) in Deinococcus budaensis.
